Organism: Mesorhizobium loti. Proteins placed by automatic annotation (unreviewed entries).

Sub-pathway: (R)-pantoate from 3-methyl-2-oxobutanoate
Step 1 of 2: 3-methyl-2-oxobutanoate hydroxymethyltransferase (EC 2.1.2.11). Genes: panB (C8D77_11954, A0A8E3B1S6), panB (C8D77_112127, A0A8E3B2A5), panB (C8D77_11523, A0A8E3B2T1)
  (6R)-5,10-methylene-5,6,7,8-tetrahydrofolate + 3-methyl-2-oxobutanoate + H2O = 2-dehydropantoate + (6S)-5,6,7,8-tetrahydrofolate [RHEA:11824]
Step 2 of 2: 2-dehydropantoate 2-reductase (EC 1.1.1.169). Genes: AU467_21380 (A0A101KT27), AU467_15675 (A0A101KVL9), AU467_34335 (A0A117N1K2), AU467_27010 (A0A117N2M5), C8D77_105246 (A0A8E2WAZ1), C8D77_105292 (A0A8E2WB21), C8D77_101494 (A0A8E3B6X5)
  (R)-pantoate + NADP(+) = 2-dehydropantoate + NADPH + H(+) [RHEA:16233]

Sub-pathway: beta-alanine from L-aspartate
Step 1 of 1: aspartate 1-decarboxylase (EC 4.1.1.11). Genes: panD (AU467_23910, A0A101KRY4), panD (AU467_27650, A0A117N2W4), panD (C8D77_11512, A0A8E2W6X2)
  L-aspartate + H(+) = beta-alanine + CO2 [RHEA:19497]

Sub-pathway: (R)-pantothenate from (R)-pantoate and beta-alanine
Step 1 of 1: pantoate--beta-alanine ligase (AMP-forming) (EC 6.3.2.1). Genes: panC (AU467_11445, A0A101KWV5), panC (C8D77_11955, A0A8E3B1X6), panC (C8D77_112128, A0A8E3B2W1)
  (R)-pantoate + beta-alanine + ATP = (R)-pantothenate + AMP + diphosphate + H(+) [RHEA:10912]

Pathway: (R)-pantothenate biosynthesis (cofactor biosynthesis) in Mesorhizobium loti.
